Organism: Aspergillus carbonarius ITEM 5010. Proteins placed by automatic annotation (unreviewed entries).

Sub-pathway: CTP from cytidine
Step 1 of 3: uridine/cytidine kinase (EC 2.7.1.48). Genes: ASPCADRAFT_204423 (A0A1R3RVY7)
  cytidine + ATP = CMP + ADP + H(+) [RHEA:24674]
  uridine + ATP = UMP + ADP + H(+) [RHEA:16825]

Pathway: CTP biosynthesis via salvage pathway (pyrimidine metabolism) in Aspergillus carbonarius ITEM 5010.
